# Protein homeostasis > ubiquitin-proteasome system > 26S proteasome > 19S regulatory particle > non-ATPase components > regulatory component RPN9

Organism: Oropetium thomaeum
Source: MapMan bin assignment (PLAZA 5.0)

Genes assigned to this bin (2):
- Ot_Chr6_g01567
- Ot_Chr1_gn30968

Identifier: 19.2.5.2.2.8
Parent bin: Protein homeostasis > ubiquitin-proteasome system > 26S proteasome > 19S regulatory particle > non-ATPase components
